L-serine biosynthesis in Thiocapsa marina 5811

Class: Amino-acid biosynthesis. Proteins placed by automatic annotation (unreviewed entries).

Sub-pathway: L-serine from 3-phospho-D-glycerate
Step 2 of 3: phosphoserine transaminase (EC 2.6.1.52). Genes: serC (ThimaDRAFT_0250, F9U5P9)
  O-phospho-L-serine + 2-oxoglutarate = 3-phosphooxypyruvate + L-glutamate [RHEA:14329]
  4-(phosphooxy)-L-threonine + 2-oxoglutarate = (R)-3-hydroxy-2-oxo-4-phosphooxybutanoate + L-glutamate [RHEA:16573]
Step 3 of 3: phosphoserine phosphatase (EC 3.1.3.3). Genes: ThimaDRAFT_0890 (F9U7I8)
  O-phospho-D-serine + H2O = D-serine + phosphate [RHEA:24873]
  O-phospho-L-serine + H2O = L-serine + phosphate [RHEA:21208]
